Phospholipid metabolism in Arthrobacter bussei

Class: Lipid metabolism. Proteins placed by automatic annotation (unreviewed entries).

Other members. Genes: FNH21_13835 (A0A7X1NRS3), pgsA (FNH21_14180, A0A7X1NRW2)
